AHYPO_021534 targets
Amaranthus hypochondriacus, PlantRegMap

Method: promoter scan with the factor's binding motif, no further support

Genes with the motif in their promoter (1125):
AHYPO_005029, AHYPO_001481, AHYPO_015308, AHYPO_007450, AHYPO_020034, AHYPO_004007, AHYPO_011088, AHYPO_004169, AHYPO_019822, AHYPO_009519, AHYPO_003210, AHYPO_022897, AHYPO_020215, AHYPO_018211, AHYPO_004845, AHYPO_012598, AHYPO_010478, AHYPO_021299, AHYPO_001551, AHYPO_008910, AHYPO_002230, AHYPO_017334, AHYPO_021254, AHYPO_015344, AHYPO_002318,
AHYPO_008785, AHYPO_005315, AHYPO_008961, AHYPO_021558, AHYPO_018175, AHYPO_000319, AHYPO_012223, AHYPO_018044, AHYPO_016526, AHYPO_013231, AHYPO_016080, AHYPO_007916, AHYPO_001514, AHYPO_010817, AHYPO_013638, AHYPO_003834, AHYPO_003485, AHYPO_001817, AHYPO_010835, AHYPO_010035, AHYPO_017444, AHYPO_009327, AHYPO_013633, AHYPO_018646, AHYPO_001422,
AHYPO_005837, AHYPO_010885, AHYPO_005077, AHYPO_012227, AHYPO_005047, AHYPO_006435, AHYPO_003993, AHYPO_018401, AHYPO_006035, AHYPO_002837, AHYPO_000876, AHYPO_014168, AHYPO_013366, AHYPO_003467, AHYPO_008043, AHYPO_021510, AHYPO_008333, AHYPO_005369, AHYPO_006517, AHYPO_008815, AHYPO_004017, AHYPO_010724, AHYPO_011505, AHYPO_015965, AHYPO_002259,
AHYPO_022150, AHYPO_020175, AHYPO_007871, AHYPO_001327, AHYPO_015210, AHYPO_005171, AHYPO_009275, AHYPO_012984, AHYPO_016969, AHYPO_004143, AHYPO_021283, AHYPO_018244, AHYPO_001220, AHYPO_005093, AHYPO_015441, AHYPO_020209, AHYPO_016021, AHYPO_014941, AHYPO_022596, AHYPO_015509, AHYPO_013470, AHYPO_010327, AHYPO_001468, AHYPO_001128, AHYPO_021902,
AHYPO_021469, AHYPO_013998, AHYPO_008139, AHYPO_021399, AHYPO_009931, AHYPO_020879, AHYPO_019121, AHYPO_002639, AHYPO_006338, AHYPO_018611, AHYPO_003992, AHYPO_001768, AHYPO_010123, AHYPO_015155, AHYPO_003198, AHYPO_016302, AHYPO_009852, AHYPO_002493, AHYPO_009981, AHYPO_011729, AHYPO_019488, AHYPO_021132, AHYPO_021541, AHYPO_014352, AHYPO_000329,
AHYPO_003619, AHYPO_012898, AHYPO_016192, AHYPO_013680, AHYPO_021675, AHYPO_016936, AHYPO_013984, AHYPO_006179, AHYPO_003963, AHYPO_012567, AHYPO_001454, AHYPO_001507, AHYPO_009384, AHYPO_019923, AHYPO_005464, AHYPO_005132, AHYPO_021840, AHYPO_002401, AHYPO_014458, AHYPO_011169, AHYPO_009554, AHYPO_015922, AHYPO_001291, AHYPO_016117, AHYPO_002565,
AHYPO_014278, AHYPO_012340, AHYPO_003577, AHYPO_013859, AHYPO_019440, AHYPO_008563, AHYPO_005848, AHYPO_019672, AHYPO_001851, AHYPO_011940, AHYPO_004044, AHYPO_012156, AHYPO_020400, AHYPO_008422, AHYPO_008592, AHYPO_000738, AHYPO_009955, AHYPO_011467, AHYPO_003029, AHYPO_019641, AHYPO_005531, AHYPO_012562, AHYPO_008180, AHYPO_008557, AHYPO_013125,
AHYPO_002238, AHYPO_014100, AHYPO_007363, AHYPO_005109, AHYPO_015246, AHYPO_014036, AHYPO_013706, AHYPO_021949, AHYPO_010193, AHYPO_010020, AHYPO_003987, AHYPO_002525, AHYPO_008571, AHYPO_019496, AHYPO_017138, AHYPO_004951, AHYPO_007159, AHYPO_006076, AHYPO_006144, AHYPO_013885, AHYPO_012912, AHYPO_019648, AHYPO_010866, AHYPO_016549, AHYPO_010092,
AHYPO_015122, AHYPO_019411, AHYPO_012647, AHYPO_011593, AHYPO_020470, AHYPO_008630, AHYPO_017162, AHYPO_019624, AHYPO_018897, AHYPO_012240, AHYPO_021064, AHYPO_000501, AHYPO_009261, AHYPO_011748, AHYPO_005853, AHYPO_022693, AHYPO_006054, AHYPO_003791, AHYPO_004052, AHYPO_016750, AHYPO_015405, AHYPO_011590, AHYPO_012424, AHYPO_017082, AHYPO_018194,
AHYPO_018903, AHYPO_013518, AHYPO_006825, AHYPO_013534, AHYPO_019175, AHYPO_001627, AHYPO_012145, AHYPO_013516, AHYPO_015603, AHYPO_007414, AHYPO_021442, AHYPO_013191, AHYPO_005634, AHYPO_007403, AHYPO_004811, AHYPO_015130, AHYPO_007279, AHYPO_018984, AHYPO_005120, AHYPO_005054, AHYPO_017010, AHYPO_009317, AHYPO_015750, AHYPO_015164, AHYPO_022525,
AHYPO_003811, AHYPO_021752, AHYPO_005437, AHYPO_008689, AHYPO_021617, AHYPO_002700, AHYPO_000845, AHYPO_019076, AHYPO_012274, AHYPO_011536, AHYPO_012866, AHYPO_007840, AHYPO_019750, AHYPO_014605, AHYPO_004935, AHYPO_019700, AHYPO_016378, AHYPO_011572, AHYPO_001977, AHYPO_016252, AHYPO_000660, AHYPO_022179, AHYPO_022572, AHYPO_005872, AHYPO_017824,
AHYPO_005009, AHYPO_020978, AHYPO_021575, AHYPO_003986, AHYPO_008069, AHYPO_021119, AHYPO_013628, AHYPO_011843, AHYPO_006686, AHYPO_001025, AHYPO_011936, AHYPO_011949, AHYPO_012953, AHYPO_001679, AHYPO_010400, AHYPO_008875, AHYPO_001628, AHYPO_014030, AHYPO_001232, AHYPO_013926, AHYPO_011360, AHYPO_001342, AHYPO_001956, AHYPO_000826, AHYPO_022538,
AHYPO_016163, AHYPO_003492, AHYPO_002476, AHYPO_019160, AHYPO_000063, AHYPO_008341, AHYPO_008032, AHYPO_000686, AHYPO_018650, AHYPO_009203, AHYPO_008343, AHYPO_012026, AHYPO_001432, AHYPO_006288, AHYPO_004492, AHYPO_020446, AHYPO_015843, AHYPO_008174, AHYPO_008618, AHYPO_002170, AHYPO_022681, AHYPO_005334, AHYPO_004021, AHYPO_022007, AHYPO_006990,
AHYPO_001934, AHYPO_007979, AHYPO_013720, AHYPO_011735, AHYPO_006308, AHYPO_004063, AHYPO_021829, AHYPO_016352, AHYPO_015798, AHYPO_006569, AHYPO_021307, AHYPO_012548, AHYPO_013949, AHYPO_012728, AHYPO_008102, AHYPO_018289, AHYPO_012114, AHYPO_003013, AHYPO_009035, AHYPO_008582, AHYPO_001567, AHYPO_014012, AHYPO_013109, AHYPO_015961, AHYPO_002830,
AHYPO_001246, AHYPO_014715, AHYPO_020009, AHYPO_005571, AHYPO_018388, AHYPO_011050, AHYPO_009687, AHYPO_006195, AHYPO_000270, AHYPO_022607, AHYPO_001975, AHYPO_000388, AHYPO_013480, AHYPO_018896, AHYPO_000273, AHYPO_013029, AHYPO_021146, AHYPO_004303, AHYPO_021957, AHYPO_012416, AHYPO_006118, AHYPO_010617, AHYPO_010556, AHYPO_001781, AHYPO_014002,
AHYPO_001613, AHYPO_010974, AHYPO_002214, AHYPO_020316, AHYPO_018172, AHYPO_002510, AHYPO_013451, AHYPO_018835, AHYPO_003453, AHYPO_021286, AHYPO_013165, AHYPO_004747, AHYPO_018971, AHYPO_014886, AHYPO_016536, AHYPO_019058, AHYPO_010407, AHYPO_017209, AHYPO_018147, AHYPO_010581, AHYPO_017046, AHYPO_018333, AHYPO_013385, AHYPO_018992, AHYPO_005830,
AHYPO_016734, AHYPO_002175, AHYPO_022975, AHYPO_014537, AHYPO_001927, AHYPO_000550, AHYPO_001860, AHYPO_020716, AHYPO_003489, AHYPO_021534, AHYPO_015016, AHYPO_018023, AHYPO_018541, AHYPO_022781, AHYPO_008957, AHYPO_022032, AHYPO_016841, AHYPO_008222, AHYPO_022188, AHYPO_001183, AHYPO_004924, AHYPO_013019, AHYPO_014398, AHYPO_022522, AHYPO_004162,
AHYPO_002262, AHYPO_011289, AHYPO_020704, AHYPO_020778, AHYPO_011887, AHYPO_022721, AHYPO_000073, AHYPO_021209, AHYPO_001224, AHYPO_012901, AHYPO_000348, AHYPO_010840, AHYPO_016237, AHYPO_022763, AHYPO_017771, AHYPO_016248, AHYPO_022556, AHYPO_012189, AHYPO_009289, AHYPO_004601, AHYPO_003558, AHYPO_015708, AHYPO_005161, AHYPO_005569, AHYPO_001707,
AHYPO_014794, AHYPO_009537, AHYPO_001986, AHYPO_014130, AHYPO_009112, AHYPO_021788, AHYPO_012437, AHYPO_002888, AHYPO_016427, AHYPO_001845, AHYPO_001377, AHYPO_014270, AHYPO_013418, AHYPO_004707, AHYPO_010918, AHYPO_009968, AHYPO_019399, AHYPO_004093, AHYPO_006526, AHYPO_014447, AHYPO_004879, AHYPO_007638, AHYPO_007047, AHYPO_000657, AHYPO_009444,
AHYPO_010135, AHYPO_021407, AHYPO_005346, AHYPO_008719, AHYPO_005317, AHYPO_006211, AHYPO_014243, AHYPO_018774, AHYPO_001202, AHYPO_018864, AHYPO_008365, AHYPO_012570, AHYPO_014742, AHYPO_021226, AHYPO_016997, AHYPO_010627, AHYPO_017075, AHYPO_012408, AHYPO_001198, AHYPO_014415, AHYPO_007548, AHYPO_001557, AHYPO_006041, AHYPO_006642, AHYPO_021260,
AHYPO_018687, AHYPO_008586, AHYPO_014040, AHYPO_001272, AHYPO_013757, AHYPO_000739, AHYPO_008807, AHYPO_011382, AHYPO_013329, AHYPO_018462, AHYPO_016401, AHYPO_015137, AHYPO_017037, AHYPO_022424, AHYPO_003974, AHYPO_017314, AHYPO_022640, AHYPO_015223, AHYPO_014675, AHYPO_015980, AHYPO_015536, AHYPO_012532, AHYPO_018643, AHYPO_010685, AHYPO_014589,
AHYPO_009819, AHYPO_015716, AHYPO_009941, AHYPO_004973, AHYPO_021776, AHYPO_002612, AHYPO_010984, AHYPO_019117, AHYPO_010052, AHYPO_015247, AHYPO_018761, AHYPO_017566, AHYPO_003603, AHYPO_006377, AHYPO_001873, AHYPO_010632, AHYPO_007080, AHYPO_009293, AHYPO_009481, AHYPO_013872, AHYPO_012055, AHYPO_003752, AHYPO_007328, AHYPO_015113, AHYPO_018828,
AHYPO_008649, AHYPO_019922, AHYPO_004173, AHYPO_010607, AHYPO_008891, AHYPO_020060, AHYPO_013831, AHYPO_013597, AHYPO_015515, AHYPO_018487, AHYPO_002587, AHYPO_021974, AHYPO_001919, AHYPO_018706, AHYPO_018944, AHYPO_000873, AHYPO_019971, AHYPO_006999, AHYPO_001941, AHYPO_006813, AHYPO_015412, AHYPO_019738, AHYPO_007114, AHYPO_020889, AHYPO_001608,
AHYPO_005021, AHYPO_011998, AHYPO_018878, AHYPO_012630, AHYPO_012561, AHYPO_014994, AHYPO_013479, AHYPO_010378, AHYPO_012842, AHYPO_013141, AHYPO_019983, AHYPO_012476, AHYPO_011839, AHYPO_018125, AHYPO_002338, AHYPO_016640, AHYPO_020276, AHYPO_015218, AHYPO_012364, AHYPO_016457, AHYPO_009855, AHYPO_013759, AHYPO_015267, AHYPO_017256, AHYPO_003926,
AHYPO_008200, AHYPO_004405, AHYPO_011444, AHYPO_021051, AHYPO_006241, AHYPO_003815, AHYPO_019070, AHYPO_018644, AHYPO_014870, AHYPO_005613, AHYPO_000659, AHYPO_010235, AHYPO_020310, AHYPO_017515, AHYPO_019475, AHYPO_021264, AHYPO_005551, AHYPO_013894, AHYPO_022068, AHYPO_001958, AHYPO_005698, AHYPO_018996, AHYPO_013018, AHYPO_004018, AHYPO_011754,
AHYPO_002670, AHYPO_005340, AHYPO_017128, AHYPO_017020, AHYPO_019686, AHYPO_003149, AHYPO_003279, AHYPO_014600, AHYPO_021225, AHYPO_008987, AHYPO_011745, AHYPO_015365, AHYPO_013036, AHYPO_016558, AHYPO_005655, AHYPO_004375, AHYPO_017380, AHYPO_009791, AHYPO_013997, AHYPO_021192, AHYPO_010163, AHYPO_002914, AHYPO_008572, AHYPO_014551, AHYPO_018808,
AHYPO_003465, AHYPO_008986, AHYPO_003383, AHYPO_004236, AHYPO_007577, AHYPO_020180, AHYPO_005245, AHYPO_019093, AHYPO_022963, AHYPO_000658, AHYPO_001086, AHYPO_012127, AHYPO_018428, AHYPO_013586, AHYPO_019856, AHYPO_013948, AHYPO_007342, AHYPO_013483, AHYPO_003900, AHYPO_015924, AHYPO_004766, AHYPO_020389, AHYPO_006959, AHYPO_015143, AHYPO_005907,
AHYPO_011588, AHYPO_022764, AHYPO_000701, AHYPO_007904, AHYPO_004709, AHYPO_007952, AHYPO_010604, AHYPO_005757, AHYPO_004355, AHYPO_007487, AHYPO_019354, AHYPO_004590, AHYPO_012525, AHYPO_003676, AHYPO_007102, AHYPO_016217, AHYPO_016898, AHYPO_008911, AHYPO_011137, AHYPO_004008, AHYPO_009301, AHYPO_001296, AHYPO_003364, AHYPO_002036, AHYPO_003824,
AHYPO_005237, AHYPO_005246, AHYPO_003075, AHYPO_010106, AHYPO_006743, AHYPO_002305, AHYPO_018777, AHYPO_005700, AHYPO_004948, AHYPO_006883, AHYPO_018733, AHYPO_014637, AHYPO_011556, AHYPO_015596, AHYPO_020212, AHYPO_003769, AHYPO_008522, AHYPO_010857, AHYPO_001809, AHYPO_017261, AHYPO_002539, AHYPO_002808, AHYPO_010114, AHYPO_004985, AHYPO_002783,
AHYPO_002474, AHYPO_003240, AHYPO_001864, AHYPO_010288, AHYPO_004326, AHYPO_016801, AHYPO_013645, AHYPO_020371, AHYPO_019704, AHYPO_007281, AHYPO_011031, AHYPO_016379, AHYPO_001496, AHYPO_009688, AHYPO_020322, AHYPO_007662, AHYPO_012492, AHYPO_009536, AHYPO_013789, AHYPO_011129, AHYPO_017876, AHYPO_009471, AHYPO_004135, AHYPO_003206, AHYPO_021577,
AHYPO_009615, AHYPO_005536, AHYPO_015042, AHYPO_010419, AHYPO_008007, AHYPO_003306, AHYPO_017062, AHYPO_019189, AHYPO_015006, AHYPO_018689, AHYPO_014003, AHYPO_004451, AHYPO_010293, AHYPO_016376, AHYPO_014861, AHYPO_003854, AHYPO_022821, AHYPO_005583, AHYPO_011479, AHYPO_007383, AHYPO_004598, AHYPO_007822, AHYPO_002512, AHYPO_021038, AHYPO_005044,
AHYPO_006830, AHYPO_012466, AHYPO_014143, AHYPO_010730, AHYPO_010849, AHYPO_005258, AHYPO_002287, AHYPO_003852, AHYPO_001644, AHYPO_009175, AHYPO_001683, AHYPO_005441, AHYPO_022990, AHYPO_007082, AHYPO_014702, AHYPO_009998, AHYPO_006741, AHYPO_019061, AHYPO_018508, AHYPO_012580, AHYPO_015851, AHYPO_014324, AHYPO_003287, AHYPO_013517, AHYPO_004976,
AHYPO_006260, AHYPO_019263, AHYPO_001607, AHYPO_007277, AHYPO_015204, AHYPO_008921, AHYPO_007278, AHYPO_021639, AHYPO_020875, AHYPO_016667, AHYPO_001859, AHYPO_005391, AHYPO_016847, AHYPO_001672, AHYPO_002463, AHYPO_000834, AHYPO_012298, AHYPO_017166, AHYPO_010929, AHYPO_004098, AHYPO_006582, AHYPO_019885, AHYPO_021388, AHYPO_014521, AHYPO_000508,
AHYPO_015622, AHYPO_003851, AHYPO_000046, AHYPO_018900, AHYPO_012960, AHYPO_015262, AHYPO_012671, AHYPO_009779, AHYPO_008822, AHYPO_003800, AHYPO_018615, AHYPO_014157, AHYPO_005861, AHYPO_012995, AHYPO_020275, AHYPO_016065, AHYPO_014013, AHYPO_019360, AHYPO_004940, AHYPO_011071, AHYPO_016271, AHYPO_011104, AHYPO_017254, AHYPO_020905, AHYPO_004760,
AHYPO_018236, AHYPO_011012, AHYPO_020882, AHYPO_001980, AHYPO_003120, AHYPO_008383, AHYPO_015826, AHYPO_002620, AHYPO_001189, AHYPO_002889, AHYPO_018860, AHYPO_004549, AHYPO_007144, AHYPO_002162, AHYPO_016179, AHYPO_013508, AHYPO_012930, AHYPO_004944, AHYPO_000758, AHYPO_020744, AHYPO_012478, AHYPO_012086, AHYPO_015510, AHYPO_015516, AHYPO_006594,
AHYPO_013536, AHYPO_015097, AHYPO_003076, AHYPO_003408, AHYPO_017341, AHYPO_019225, AHYPO_012092, AHYPO_016231, AHYPO_018676, AHYPO_022247, AHYPO_013881, AHYPO_013124, AHYPO_012389, AHYPO_009987, AHYPO_009329, AHYPO_016744, AHYPO_013491, AHYPO_014793, AHYPO_022477, AHYPO_018954, AHYPO_018832, AHYPO_013240, AHYPO_021498, AHYPO_004786, AHYPO_003406,
AHYPO_004831, AHYPO_008996, AHYPO_015759, AHYPO_022460, AHYPO_010901, AHYPO_009943, AHYPO_015651, AHYPO_016789, AHYPO_004893, AHYPO_022055, AHYPO_000096, AHYPO_002027, AHYPO_015799, AHYPO_015777, AHYPO_017560, AHYPO_003756, AHYPO_012335, AHYPO_011275, AHYPO_006370, AHYPO_016515, AHYPO_003303, AHYPO_000262, AHYPO_016524, AHYPO_019903, AHYPO_016022,
AHYPO_009118, AHYPO_016203, AHYPO_003660, AHYPO_013858, AHYPO_021191, AHYPO_017548, AHYPO_012120, AHYPO_014272, AHYPO_017058, AHYPO_015369, AHYPO_011055, AHYPO_003625, AHYPO_002773, AHYPO_009196, AHYPO_020856, AHYPO_014802, AHYPO_002504, AHYPO_013356, AHYPO_007110, AHYPO_002977, AHYPO_022631, AHYPO_003374, AHYPO_015825, AHYPO_020058, AHYPO_019125,
AHYPO_014741, AHYPO_000387, AHYPO_005072, AHYPO_010856, AHYPO_008129, AHYPO_022518, AHYPO_007011, AHYPO_002919, AHYPO_008219, AHYPO_006447, AHYPO_015141, AHYPO_014594, AHYPO_013717, AHYPO_009891, AHYPO_018098, AHYPO_014940, AHYPO_006192, AHYPO_014848, AHYPO_004506, AHYPO_002278, AHYPO_016715, AHYPO_005477, AHYPO_011522, AHYPO_021082, AHYPO_007442,
AHYPO_014916, AHYPO_002746, AHYPO_004343, AHYPO_002051, AHYPO_006759, AHYPO_022390, AHYPO_016561, AHYPO_021875, AHYPO_001519, AHYPO_010623, AHYPO_015380, AHYPO_012150, AHYPO_008997, AHYPO_010991, AHYPO_015586, AHYPO_014467, AHYPO_008626, AHYPO_010684, AHYPO_013166, AHYPO_008746, AHYPO_014643, AHYPO_007941, AHYPO_016504, AHYPO_001924, AHYPO_012009,
AHYPO_008869, AHYPO_021172, AHYPO_001795, AHYPO_018534, AHYPO_022279, AHYPO_016579, AHYPO_016895, AHYPO_014897, AHYPO_006319, AHYPO_016300, AHYPO_004439, AHYPO_012638, AHYPO_012100, AHYPO_019953, AHYPO_002556, AHYPO_007234, AHYPO_003307, AHYPO_015749, AHYPO_003576, AHYPO_015963, AHYPO_001312, AHYPO_020476, AHYPO_019519, AHYPO_009331, AHYPO_017894,
AHYPO_021946, AHYPO_009594, AHYPO_017185, AHYPO_005487, AHYPO_001410, AHYPO_015954, AHYPO_014494, AHYPO_019455, AHYPO_004682, AHYPO_015521, AHYPO_012791, AHYPO_017899, AHYPO_014729, AHYPO_004505, AHYPO_011776, AHYPO_012691, AHYPO_013588, AHYPO_010389, AHYPO_009904, AHYPO_009217, AHYPO_011155, AHYPO_012247, AHYPO_012107, AHYPO_000233, AHYPO_010337,
AHYPO_013468, AHYPO_004570, AHYPO_006285, AHYPO_013039, AHYPO_000627, AHYPO_007587, AHYPO_008168, AHYPO_004192, AHYPO_001208, AHYPO_009294, AHYPO_008002, AHYPO_016140, AHYPO_014500, AHYPO_007273, AHYPO_012603, AHYPO_019540, AHYPO_004927, AHYPO_001736, AHYPO_003444, AHYPO_003475, AHYPO_020659, AHYPO_001084, AHYPO_011143, AHYPO_012760, AHYPO_001326,
AHYPO_019386, AHYPO_005213, AHYPO_018334, AHYPO_021341, AHYPO_020754, AHYPO_000094, AHYPO_017848, AHYPO_007763, AHYPO_019131, AHYPO_010140, AHYPO_007944, AHYPO_004130, AHYPO_009915, AHYPO_005537, AHYPO_018005, AHYPO_009002, AHYPO_017538, AHYPO_008482, AHYPO_014817, AHYPO_001344, AHYPO_002341, AHYPO_001172, AHYPO_022696, AHYPO_011074, AHYPO_015488,
AHYPO_007050, AHYPO_003844, AHYPO_005099, AHYPO_014360, AHYPO_011985, AHYPO_000855, AHYPO_002622, AHYPO_001976, AHYPO_002701, AHYPO_018316, AHYPO_004195, AHYPO_001235, AHYPO_014351, AHYPO_007389, AHYPO_011073, AHYPO_016301, AHYPO_016223, AHYPO_010003, AHYPO_021910, AHYPO_012840, AHYPO_011823, AHYPO_005887, AHYPO_007578, AHYPO_003434, AHYPO_011752
